Organism: Acidianus hospitalis W1. Proteins placed by automatic annotation (unreviewed entries).

Sub-pathway: dUMP from dCTP (dUTP route)
Step 1 of 2: dCTP deaminase (EC 3.5.4.13). Genes: dcd (Ahos_0612, F4B717)
  dCTP + H2O + H(+) = dUTP + NH4(+) [RHEA:22680]

Pathway: dUMP biosynthesis (pyrimidine metabolism) in Acidianus hospitalis W1.
